# Cpne2
Organism: Rattus norvegicus (translated from human by orthology)
Identifier: A0A8I6AH83

Regulation collected from pathway and interaction resources:
Binding partners, no direction known: D4A2J9 [HPRD, SPIKE; PMID 12522145, 16713569]; Sorbs3 [HuRI, IntAct; PMID 25416956, 32296183]; Trim27 [HuRI, IntAct; PMID 25416956, 32296183]; Uba3 [HuRI, IntAct; PMID 25416956, 32296183]